Ubiquinone and other terpenoid-quinone biosynthesis - Syntrophobotulus glycolicus
KEGG pathway sgy00130
Organism: Syntrophobotulus glycolicus (Prokaryotes > Bacteria > Clostridia > Syntrophobotulus)
The steps and any description are KEGG's general ones. This genome's genes are matched to them by orthology.
Class: Metabolism > Metabolism of cofactors and vitamins

## Menaquinone biosynthesis, futalosine pathway (module M00930, partly present)
1. Chorismate => 3-[(1-Carboxyvinyl)oxy]benzoate. Chorismate <=> 3-[(1-Carboxyvinyl)oxy]benzoate + H2O (R10666, EC 4.2.1.151). Catalysed by chorismate dehydratase: Sgly_2857.
2. 3-[(1-Carboxyvinyl)oxy]benzoate => 6-Amino-6-deoxyfutalosine. S-Adenosyl-L-methionine + 3-[(1-Carboxyvinyl)oxy]benzoate + H2O <=> 6-Amino-6-deoxyfutalosine + L-Methionine + HCO3- (R10667, EC 2.5.1.120). Catalysed by aminodeoxyfutalosine synthase: Sgly_2856.
3. 6-Amino-6-deoxyfutalosine => Futalosine. Reaction R10695. No gene is listed for this step.
4. Futalosine => Dehypoxanthine futalosine. Futalosine + H2O <=> Dehypoxanthine futalosine + Hypoxanthine (R08587, EC 3.2.2.26). Catalysed by futalosine hydrolase: Sgly_3170.
5. Dehypoxanthine futalosine => Cyclic dehypoxanthine futalosine. Dehypoxanthine futalosine + S-Adenosyl-L-methionine <=> Cyclic dehypoxanthine futalosine + 5'-Deoxyadenosine + L-Methionine (R08588, EC 1.21.98.1). Catalysed by cyclic dehypoxanthinyl futalosine synthase: Sgly_2858.
6. Cyclic dehypoxanthine futalosine => 1,4-Dihydroxy-6-naphthoate. Cyclic dehypoxanthine futalosine <=> 1,4-Dihydroxy-6-naphthoate + Glycerone (R08589, EC 4.1.99.29). Catalysed by 5,8-dihydroxy-2-naphthoate synthase: Sgly_3169.

## Further reactions
4-Hydroxybenzoate + all-trans-Polyprenyl diphosphate => 4-Hydroxy-3-polyprenylbenzoate. all-trans-Polyprenyl diphosphate + 4-Hydroxybenzoate <=> 4-Hydroxy-3-polyprenylbenzoate + Diphosphate (R05000, EC 2.5.1.39). Catalysed by 4-hydroxybenzoate polyprenyltransferase: Sgly_1710.
2-Methoxy-6-all-trans-polyprenyl-1,4-benzoquinol => 5-Methoxy-2-methyl-3-(all-trans-polyprenyl)benzene-1,4-diol. S-Adenosyl-L-methionine + 2-Methoxy-6-all-trans-polyprenyl-1,4-benzoquinol <=> S-Adenosyl-L-homocysteine + 5-Methoxy-2-methyl-3-(all-trans-polyprenyl)benzene-1,4-diol (R09737, EC 2.1.1.201). Catalysed by demethylmenaquinone methyltransferase / 2-methoxy-6-polyprenyl-1,4-benzoquinol methylase: Sgly_2177.
Demethylmenaquinol => Menaquinol. Demethylmenaquinol + S-Adenosyl-L-methionine <=> Menaquinol + S-Adenosyl-L-homocysteine (R09736, EC 2.1.1.163). Catalysed by demethylmenaquinone methyltransferase / 2-methoxy-6-polyprenyl-1,4-benzoquinol methylase: Sgly_2177.
4-Hydroxy-3-polyprenylbenzoate => 2-Polyprenylphenol. 2-Polyprenylphenol + CO2 <=> 4-Hydroxy-3-polyprenylbenzoate (R04985, EC 4.1.1.98). Catalysed by flavin prenyltransferase: Sgly_1723.
Phylloquinone => Phylloquinol. Phylloquinone + NADH + H+ <=> Phylloquinol + NAD+ (R03816, EC 1.6.5.2). Catalysed by NAD(P)H dehydrogenase (quinone): Sgly_0889.
Menaquinone => Menaquinol. Menaquinone + H+ + NADH <=> Menaquinol + NAD+ (R02964, EC 1.6.5.2). Catalysed by NAD(P)H dehydrogenase (quinone): Sgly_0889.
2-Polyprenyl-6-methoxy-1,4-benzoquinone + S-Adenosyl-L-methionine <=> 2-Polyprenyl-3-methyl-6-methoxy-1,4-benzoquinone + S-Adenosyl-L-homocysteine (R08774). Catalysed by demethylmenaquinone methyltransferase / 2-methoxy-6-polyprenyl-1,4-benzoquinol methylase: Sgly_2177.
